N-acetylmuramate degradation in Antarcticibacterium arcticum

Class: Amino-sugar metabolism. Proteins placed by automatic annotation (unreviewed entries).

Member: N-acetylmuramic acid 6-phosphate etherase (EC 4.2.1.126). Genes: murQ (FK178_12260, A0A5B8YK86)
  N-acetyl-D-muramate 6-phosphate + H2O = N-acetyl-D-glucosamine 6-phosphate + (R)-lactate [RHEA:26410]
